MapMan bin: Solute transport > primary active transport > P-type ATPase superfamily > P4 family > phospholipid flippase complex
Species: Fragaria vesca
Database: MapMan bin assignment (PLAZA 5.0)
Identifier: 24.1.2.4.1
Parent bin: Solute transport > primary active transport > P-type ATPase superfamily > P4 family
Child terms with annotated genes: Solute transport > primary active transport > P-type ATPase superfamily > P4 family > phospholipid flippase complex > P4-type ATPase component ALA (9); Solute transport > primary active transport > P-type ATPase superfamily > P4 family > phospholipid flippase complex > regulatory component ALIS (3)

Solute transport > primary active transport > P-type ATPase superfamily > P4 family > phospholipid flippase complex > P4-type ATPase component ALA (9):
FvH4_3g11830 FvH4_4g28450 FvH4_4g35440 FvH4_5g12920 FvH4_5g29681 FvH4_6g09700 FvH4_6g34000 FvH4_6g50810 FvH4_7g05080

Solute transport > primary active transport > P-type ATPase superfamily > P4 family > phospholipid flippase complex > regulatory component ALIS (3):
- FvH4_3g14090
- FvH4_3g05160
- FvH4_1g27280
